Clusters of the STRING functional association network
Organism: Phaeobacter italicus
Each line gives the genes, then the name.

CRL13123.1, tetR, CRL14384.1, CRL14385.1, CRL14386.1 -> Mixed, incl. Protein homotetramerization, and Peptidase M24, methionine aminopeptidase
codA, nrdZ, purB, purA, purD, tmk, purF, pyrE, pyrC_1, dcd, guaA_1, upp, pyrD, adk_1, purM, purN, purC, purS, purQ, pyrH, guaA_2, hpt, guaB, rsmB_1, gmk, rlmE, nrdJ, purL, fgs, adk_2, pyrC_2, pyrB, CRL15324.1, cmk, dhbF, xanP, fhs, folD, carA, CRL15844.1, rlmN, thyA, dfrA, mazG, ndk, rsmB_2, purH, pyrF, pyrG, carB, glyA, uraA, purE, purK -> Nucleoside monophosphate metabolic process, and Tetrahydrofolate metabolic process
CRL13881.1, selO, CRL14653.1, yxaF, CRL15471.1 -> Mixed, incl. Protein adenylylation, and Lipase activity
codA, nrdZ, purB, purA, purD, tmk, purF, pyrE, pyrC_1, dcd, guaA_1, upp, pyrD, adk_1, purM, purN, purC, purS, purQ, pyrH, guaA_2, hpt, guaB, gmk, nrdJ, purL, adk_2, pyrC_2, pyrB, CRL15324.1, cmk, xanP, carA, CRL15844.1, mazG, ndk, purH, pyrF, pyrG, carB, uraA, purE, purK -> Nucleoside monophosphate metabolic process, and Ribonucleoside-diphosphate reductase activity
CRL14785.1, CRL15172.1, CRL15173.1, CRL15174.1, CRL15175.1 -> Mixed, incl. Iron import into cell, and HTH ArsR-type DNA-binding domain
purB, purA, purD, purF, pyrE, pyrC_1, pyrD, purM, purN, purC, purS, purQ, purL, pyrC_2, pyrB, xanP, carA, purH, pyrF, carB, uraA, purE, purK -> Ribonucleoside monophosphate biosynthetic process
CRL13010.1, CRL13457.1, ycaD_2, ubiB_1, dhaA, yddE_1, CRL13889.1, CRL13891.1, CRL13892.1, hosA_1, selU, srpC, CRL14188.1, yjdC, CRL14388.1, CRL14389.1, CRL14390.1, virS, CRL14392.1, CRL14467.1, ycaD_3, CRL14725.1, CRL14774.1, CRL14775.1, CRL14776.1, yihX, CRL14778.1, CRL14779.1, CRL14782.1, CRL14783.1, acnR, CRL15190.1, mnmC, CRL15193.1, CRL15607.1, CRL15709.1, CRL16014.1, CRL16015.1, argO, CRL16017.1, CRL16371.1, bcsA_2, CRL16675.1, CRL16760.1 -> Mixed, incl. EamA-like transporter family, and tRNA modification
purB, purA, purD, purF, purM, purN, purC, purS, purQ, purL, purH, purE, purK -> De novo IMP biosynthetic process
CRL13010.1, CRL13889.1, CRL14188.1, CRL14774.1, CRL14775.1, CRL14776.1, yihX, CRL14778.1, CRL14779.1, CRL14782.1, CRL14783.1, acnR, CRL15190.1, mnmC, CRL15193.1, CRL15709.1, CRL16014.1, CRL16015.1, argO, CRL16017.1, CRL16675.1 -> Mixed, incl. EamA-like transporter family, and Membrane transport protein
CRL14776.1, yihX, CRL14778.1, CRL14779.1, CRL14782.1, CRL14783.1, acnR, CRL16014.1, CRL16015.1, argO, CRL16017.1 -> Mostly uncharacterized, incl. Membrane transport protein, and Shikimate / quinate 5-dehydrogenase
CRL14776.1, yihX, CRL14778.1, CRL14779.1, CRL14782.1, CRL14783.1 -> Mixed, incl. Membrane transport protein, and Shikimate / quinate 5-dehydrogenase
purD, purF, purM, purN, purS, purQ, purL, purH -> De novo IMP biosynthetic process
CRL13010.1, CRL13889.1, CRL14188.1, CRL14774.1, CRL14775.1, CRL15190.1, mnmC, CRL15193.1, CRL15709.1, CRL16675.1 -> EamA-like transporter family, and charged-tRNA amino acid modification
CRL13010.1, CRL13889.1, CRL14188.1, CRL15709.1, CRL16675.1 -> EamA-like transporter family
CRL13457.1, ycaD_2, ubiB_1, dhaA, yddE_1, CRL13891.1, CRL13892.1, srpC, yjdC, CRL14388.1, CRL14389.1, CRL14390.1, virS, CRL14392.1, CRL14467.1, ycaD_3, CRL15607.1, CRL16371.1, bcsA_2, CRL16760.1 -> Mixed, incl. Supramolecular complex, and MSF-type transporter YcaD-like
dhaA, yddE_1, srpC, yjdC, CRL14388.1, CRL14389.1, CRL14390.1, virS, CRL14392.1, CRL15607.1, CRL16371.1, bcsA_2, CRL16760.1 -> Mostly uncharacterized, incl. PilZ domain, and Uncharacterised peroxidase-related
yjdC, CRL14388.1, CRL14389.1, CRL14390.1, virS -> Mixed, incl. Uncharacterised peroxidase-related, and Coenzyme F420 binding
srpC, CRL15607.1, CRL16371.1, bcsA_2, CRL16760.1 -> Mixed, incl. PilZ domain, and Nucleoplasm
CRL13457.1, ycaD_2, ubiB_1, CRL14467.1, ycaD_3 -> MSF-type transporter YcaD-like, and Response to nitrogen compound
CRL13030.1, yhdN_1, CRL13511.1, dsbD_1, CRL13578.1, erfK_2, CRL13580.1, CRL13581.1, adhB_1, mco_1, CRL13584.1, bdbD_1, CRL13589.1, CRL13590.1, ynhG_2, mco_2, CRL13593.1, ynhG_3, CRL13595.1, CRL13596.1, CRL13597.1, lgt_1, actP_2, czcD_1, ydjZ, CRL14600.1, cueO, CRL14602.1, CRL14603.1, CRL14608.1, CRL14609.1, CRL14610.1, CRL14611.1, ompR_2, envZ_3, ynhG_5, erfK_4, CRL14616.1, cycF, adhB_2, mco_4, CRL14620.1, bdbD_3, adhB_3, CRL15240.1, CRL15241.1, CRL15242.1, CRL15243.1, gpr -> Mixed, incl. Heme binding, and L,D-transpeptidase catalytic domain
dsbD_1, CRL13578.1, erfK_2, CRL13580.1, CRL13581.1, adhB_1, mco_1, CRL13584.1, bdbD_1, CRL13589.1, CRL13590.1, ynhG_2, mco_2, CRL13593.1, ynhG_3, CRL13595.1, CRL13596.1, CRL13597.1, lgt_1, actP_2, CRL14608.1, CRL14609.1, CRL14610.1, CRL14611.1, ompR_2, envZ_3, ynhG_5, erfK_4, CRL14616.1, cycF, adhB_2, mco_4, CRL14620.1, bdbD_3, adhB_3, CRL15240.1, CRL15241.1, CRL15242.1, CRL15243.1 -> Mixed, incl. Heme binding, and L,D-transpeptidase catalytic domain
dsbD_1, CRL13578.1, erfK_2, CRL13580.1, CRL13581.1, adhB_1, mco_1, CRL13584.1, bdbD_1, CRL13589.1, CRL13590.1, ynhG_2, mco_2, CRL13593.1, ynhG_3, CRL13595.1, CRL13596.1, CRL13597.1, lgt_1, actP_2, CRL14608.1, CRL14609.1, CRL14610.1, CRL14611.1, ompR_2, envZ_3, ynhG_5, erfK_4, CRL14616.1, cycF, adhB_2, mco_4, CRL14620.1, bdbD_3 -> Mixed, incl. Cytochrome c, and L,D-transpeptidase catalytic domain
dsbD_1, CRL13578.1, erfK_2, CRL13580.1, CRL13581.1, adhB_1, mco_1, CRL13584.1, bdbD_1, CRL13589.1, CRL13590.1, ynhG_2, mco_2, CRL13593.1, ynhG_3, CRL13595.1, CRL13596.1, CRL13597.1, lgt_1, actP_2 -> Mixed, incl. Cytochrome c, and L,D-transpeptidase catalytic domain
dsbD_1, CRL13578.1, erfK_2, CRL13580.1, CRL13581.1, adhB_1, mco_1, CRL13584.1, bdbD_1, CRL13595.1, CRL13596.1, CRL13597.1, lgt_1, actP_2 -> Mixed, incl. Cytochrome c, and Thioredoxin-like
CRL13580.1, CRL13581.1, adhB_1, mco_1, CRL13584.1 -> Cytochrome c, and Cytochrome c/b562
CRL13595.1, CRL13596.1, CRL13597.1, lgt_1, actP_2 -> Mixed, incl. Heavy metal binding domain, and Prolipoprotein diacylglyceryl transferase
CRL13589.1, CRL13590.1, ynhG_2, mco_2, CRL13593.1, ynhG_3 -> Mixed, incl. Multicopper oxidase, and Glutaredoxin subgroup
CRL14608.1, CRL14609.1, CRL14610.1, CRL14611.1, ompR_2, envZ_3, ynhG_5, erfK_4, CRL14616.1, cycF, adhB_2, mco_4, CRL14620.1, bdbD_3 -> Mixed, incl. Cytochrome c, and L,D-transpeptidase catalytic domain
CRL14616.1, cycF, adhB_2, mco_4, CRL14620.1, bdbD_3 -> Cytochrome c, and Cytochrome C
adhB_3, CRL15240.1, CRL15241.1, CRL15242.1, CRL15243.1 -> Mixed, incl. Cytochrome C, and Copper binding periplasmic protein CusF superfamily
CRL13030.1, yhdN_1, CRL13511.1, czcD_1, ydjZ, CRL14600.1, cueO, CRL14602.1, CRL14603.1, gpr -> Mixed, incl. Aldo/keto reductase family, and Transmembrane protein TMEM64
CRL13030.1, yhdN_1, CRL13511.1, CRL14603.1, gpr -> Aldo/keto reductase family, and EF-hand domain
czcD_1, ydjZ, CRL14600.1, cueO, CRL14602.1 -> Mixed, incl. Transmembrane protein TMEM64, and Cation efflux family
CRL13377.1, yrrK, CRL13379.1, CRL13405.1, ccmA, ccmB, ccmC, cycY_1, ompR_1, envZ_1, CRL13572.1, ccmF_1, cycY_2, ccmH_1, CRL13576.1, dsbD_4, ccmH_2, ccmF_2, ccmE, ccmF_3, cycY_3, ccmH_3, CRL14607.1 -> Cytochrome complex assembly, and Short C-terminal domain
ccmA, ccmB, ccmC, cycY_1, ompR_1, envZ_1, CRL13572.1, ccmF_1, cycY_2, ccmH_1, CRL13576.1, ccmH_2, ccmF_2, ccmE, ccmF_3, cycY_3, ccmH_3, CRL14607.1 -> Cytochrome complex assembly
ccmA, ccmB, ccmC, cycY_1, ccmH_2, ccmF_2, ccmE, ccmF_3, cycY_3, ccmH_3, CRL14607.1 -> Cytochrome complex assembly
ccmA, ccmB, ccmC, cycY_1, ccmE -> Cytochrome c-type biogenesis
ompR_1, envZ_1, CRL13572.1, ccmF_1, cycY_2, ccmH_1, CRL13576.1 -> Cytochrome complex assembly, and Short C-terminal domain
CRL13608.1, lnt_1, lspA_1, zupT, CRL13612.1, nlpD_1, CRL13614.1, CRL13615.1, bdbD_2, bdbC_1, CRL13618.1, czcD_3, CRL14675.1, zntR_4, CRL14677.1, bdbC_2, bdbD_4, CRL14680.1, CRL14681.1, CRL14682.1, CRL14683.1, lspA_2 -> Mixed, incl. Copper chaperone SCO1/SenC, and Disulphide bond formation protein BdbC
czcD_3, CRL14675.1, zntR_4, CRL14677.1, bdbC_2, bdbD_4, CRL14680.1, CRL14681.1, CRL14682.1, CRL14683.1, lspA_2 -> Mixed, incl. Copper chaperone SCO1/SenC, and Disulphide bond formation protein BdbC
